MapMan bin: Amino acid metabolism > degradation > branched-chain amino acid > branched-chain alpha-keto acid dehydrogenase complex > dihydrolipoamide dehydrogenase component E3
Species: Setaria italica
Database: MapMan bin assignment (PLAZA 5.0)
Identifier: 4.2.7.2.3
Parent bin: Amino acid metabolism > degradation > branched-chain amino acid > branched-chain alpha-keto acid dehydrogenase complex

Genes assigned to this bin (2):
- Seita.7G270500
- Seita.5G156300
